AGORA2 Enterococcus faecium ERR2221332: Glycine, serine, alanine, and threonine metabolism
Organism: Enterococcus faecium ERR2221332
9 reactions and 9 genes.

1. aspartate-semialdehyde dehydrogenase, EC 1.2.1.11
   L-Aspartate 4-semialdehyde + NADP+ + phosphate ⇌ 4-Phospho-L-aspartate + H+ + NADPH  (cytosol)
   Genes: ERR2221332.contigs.RAST.CDS.1144
   MetaNetX MNXR832

2. aspartate kinase, EC 2.7.2.4
   L-aspartate + ATP ⇌ 4-Phospho-L-aspartate + ADP  (cytosol)
   Genes: ERR2221332.contigs.RAST.CDS.1145
   MetaNetX MNXR861

3. Choline sulfate sulfohydrolase, EC 3.1.6.6
   Choline sulfate + H2O → Choline + H+ + sulfate  (cytosol)
   Genes: ERR2221332.contigs.RAST.CDS.2462
   MetaNetX MNXR1156

4. glycine cleavage complex, EC 2.1.2.10
   S-Aminomethyldihydrolipoylprotein + 5,6,7,8-Tetrahydrofolate → Dihydrolipolprotein + 5,10-Methylenetetrahydrofolate + Ammonium  (cytosol)
   Genes: unknown gene and ERR2221332.contigs.RAST.CDS.1231
   MetaNetX MNXR82977

5. glycine-cleavage complex, EC 1.8.1.4
   Dihydrolipolprotein + NAD+ → H+ + Lipoylprotein + NADH  (cytosol)
   Genes: (unknown gene and ERR2221332.contigs.RAST.CDS.1231) or unknown genes and ERR2221332.contigs.RAST.CDS.1231)
   MetaNetX MNXR2572

6. Glycine Hydroxymethyltransferase, Reversible, EC 2.1.2.1
   L-serine + 5,6,7,8-Tetrahydrofolate ⇌ Glycine + H2O + 5,10-Methylenetetrahydrofolate  (cytosol)
   Genes: ERR2221332.contigs.RAST.CDS.1657
   Rhea 15484; KEGG R00945; MetaNetX MNXR100142

7. glycine C-acetyltransferase, EC 2.3.1.29
   Acetyl-CoA + Glycine ⇌ L-2-amino-3-oxobutanoic acid + CoA  (cytosol)
   Genes: ERR2221332.contigs.RAST.CDS.2166
   MetaNetX MNXR69171

8. 3-Phospho-D-glycerateNAD+ 2-oxidoreductase, EC 1.1.1.95
   3-Phospho-D-glycerate + NAD+ ⇌ 3-phosphonatooxypyruvate(3-) + H+ + NADH  (cytosol)
   Genes: ERR2221332.contigs.RAST.CDS.2575 or ERR2221332.contigs.RAST.CDS.1620
   MetaNetX MNXR4184

9. L-threonine dehydrogenase, EC 1.1.1.103
   NAD+ + L-threonine → L-2-amino-3-oxobutanoic acid + H+ + NADH  (cytosol)
   Genes: ERR2221332.contigs.RAST.CDS.2167
   MetaNetX MNXR69968